Cell Envelope Biosynthesis in Bacillus xerothermodurans ATCC 27380
Subsystem of EMBL GEMs Bacillus xerothermodurans ATCC 27380, a genome-scale metabolic model of Bacillus xerothermodurans ATCC 27380. It holds 112 reactions and 49 genes.
The model file names no subsystems; reactions are grouped by the subsystem or pathway that their identifiers have in BiGG, VMH, KEGG or MetaCyc, so a group may be only a fragment of its pathway.

1. 3-oxoacyl-[acyl-carrier-protein] reductase (n-C4:0) (3OAR40), EC 1.1.1.100
   Acetoacetyl-ACP + H+ + NADPH ⇌ (3R)-3-Hydroxyacyl-[acyl-carrier protein] + NADP+  (cytosol)
   Genes: WP_089198050.1 or WP_089198161.1 or WP_089198346.1 or WP_089198510.1 or WP_089199709.1 or WP_089199739.1

2. 3-hydroxyacyl-[acyl-carrier-protein] dehydratase (n-C4:0) (3HAD40), EC 4.2.1.58
   (3R)-3-Hydroxyacyl-[acyl-carrier protein] → But-2-enoyl-[acyl-carrier protein] + H2O  (cytosol)

3. Enoyl-[acyl-carrier-protein] reductase (NADPH) (n-C4:0) (EAR40y), EC 2.3.1.86
   But-2-enoyl-[acyl-carrier protein] + H+ + NADPH → Butyryl-ACP (n-C4:0ACP) + NADP+  (cytosol)

4. 3-oxoacyl-[acyl-carrier-protein] synthase (n-C6:0) (3OAS60), EC 2.3.1.86
   Butyryl-ACP (n-C4:0ACP) + H+ + Malonyl-[acyl-carrier protein] → 3-Oxohexanoyl-[acyl-carrier protein] + Acyl carrier protein + CO2  (cytosol)
   Genes: WP_089198258.1 or WP_089198262.1

5. 3-oxoacyl-[acyl-carrier-protein] reductase (n-C6:0) (3OAR60), EC 2.3.1.86
   3-Oxohexanoyl-[acyl-carrier protein] + H+ + NADPH ⇌ (R)-3-Hydroxyhexanoyl-[acyl-carrier protein] + NADP+  (cytosol)
   Genes: WP_089198050.1 or WP_089198161.1 or WP_089198346.1 or WP_089198510.1 or WP_089199709.1 or WP_089199739.1

6. 3-hydroxyacyl-[acyl-carrier-protein] dehydratase (n-C6:0) (3HAD60), EC 4.2.1.59
   (R)-3-Hydroxyhexanoyl-[acyl-carrier protein] → H2O + Trans-Hex-2-enoyl-[acyl-carrier protein]  (cytosol)

7. Enoyl-[acyl-carrier-protein] reductase (NADH) (n-C6:0) (EAR60x), EC 2.3.1.-
   H+ + NADH + Trans-Hex-2-enoyl-[acyl-carrier protein] → Hexanoyl-ACP (n-C6:0ACP) + NAD+  (cytosol)

8. 3-oxoacyl-[acyl-carrier-protein] synthase (n-C8:0) (3OAS80), EC 2.3.1.86
   H+ + Hexanoyl-ACP (n-C6:0ACP) + Malonyl-[acyl-carrier protein] → 3-Oxooctanoyl-[acyl-carrier protein] + Acyl carrier protein + CO2  (cytosol)
   Genes: WP_089198258.1 or WP_089198262.1

9. 3-oxoacyl-[acyl-carrier-protein] reductase (n-C8:0) (3OAR80), EC 2.3.1.86
   3-Oxooctanoyl-[acyl-carrier protein] + H+ + NADPH ⇌ (R)-3-Hydroxyoctanoyl-[acyl-carrier protein] + NADP+  (cytosol)
   Genes: WP_089198050.1 or WP_089198161.1 or WP_089198346.1 or WP_089198510.1 or WP_089199709.1 or WP_089199739.1

10. Acyl-[acyl-carrier-protein] synthetase (n-C14:0) (AACPS1), EC 6.2.1.20
   Acyl carrier protein + ATP + Tetradecanoate (n-C14:0) → AMP + Myristoyl-ACP (n-C14:0ACP) + Diphosphate  (cytosol)
   Genes: WP_089200505.1 or (WP_089198259.1 and WP_089200505.1)

11. 3-oxoacyl-[acyl-carrier-protein] synthase (n-C16:0) (3OAS160), EC 2.3.1.86
   H+ + Malonyl-[acyl-carrier protein] + Myristoyl-ACP (n-C14:0ACP) → 3-Oxohexadecanoyl-[acyl-carrier protein] + Acyl carrier protein + CO2  (cytosol)
   Genes: WP_089198258.1 or WP_089198262.1

12. 3-oxoacyl-[acyl-carrier-protein] reductase (n-C16:0) (3OAR160), EC 2.3.1.86
   3-Oxohexadecanoyl-[acyl-carrier protein] + H+ + NADPH ⇌ R-3-hydroxypalmitoyl-[acyl-carrier protein] + NADP+  (cytosol)
   Genes: WP_089198050.1 or WP_089198161.1 or WP_089198346.1 or WP_089198510.1 or WP_089199709.1 or WP_089199739.1

13. 3-hydroxyacyl-[acyl-carrier-protein] dehydratase (n-C16:0) (3HAD160), EC 4.2.1.59
   R-3-hydroxypalmitoyl-[acyl-carrier protein] → H2O + Trans-Hexadec-2-enoyl-[acyl-carrier protein]  (cytosol)

14. Enoyl-[acyl-carrier-protein] reductase (NADH) (n-C16:0) (EAR160x), EC 1.3.1.9
   H+ + NADH + Trans-Hexadec-2-enoyl-[acyl-carrier protein] → NAD+ + Palmitoyl-ACP (n-C16:0ACP)  (cytosol)

15. 3-oxoacyl-[acyl-carrier-protein] synthase (n-C18:0) (3OAS180), EC 2.3.1.41
   H+ + Malonyl-[acyl-carrier protein] + Palmitoyl-ACP (n-C16:0ACP) → 3-Oxooctadecanoyl-[acyl-carrier protein] + Acyl carrier protein + CO2  (cytosol)
   Genes: WP_089198258.1 or WP_089198262.1

16. 3-oxoacyl-[acyl-carrier-protein] reductase (n-C18:0) (3OAR180), EC 1.1.1.100
   3-Oxooctadecanoyl-[acyl-carrier protein] + H+ + NADPH ⇌ (R)-3-Hydroxyoctadecanoyl-[acyl-carrier protein] + NADP+  (cytosol)
   Genes: WP_089198050.1 or WP_089198161.1 or WP_089198346.1 or WP_089198510.1 or WP_089199709.1 or WP_089199739.1

17. 3-hydroxyacyl-[acyl-carrier-protein] dehydratase (n-C18:0) (3HAD180), EC 4.2.1.61
   (R)-3-Hydroxyoctadecanoyl-[acyl-carrier protein] → H2O + Trans-octadec-2-enoyl-[acyl-carrier protein]  (cytosol)

18. Enoyl-[acyl-carrier-protein] reductase (NADPH) (n-C18:0) (EAR180y), EC 1.3.1.10
   H+ + NADPH + Trans-octadec-2-enoyl-[acyl-carrier protein] → NADP+ + Octadecanoyl-ACP (n-C18:0ACP)  (cytosol)

19. Acyl-[acyl-carrier-protein] synthetase  (n-C14:1) (AACPS2), EC 6.2.1.20
   Acyl carrier protein + ATP + Tetradecenoate (n-C14:1) → AMP + Diphosphate + Cis-tetradec-7-enoyl-[acyl-carrier protein] (n-C14:1)  (cytosol)
   Genes: WP_089200505.1 or (WP_089198259.1 and WP_089200505.1)

20. 3-oxoacyl-[acyl-carrier-protein] synthase (n-C16:1) (3OAS161), EC 2.3.1.41
   H+ + Malonyl-[acyl-carrier protein] + Cis-tetradec-7-enoyl-[acyl-carrier protein] (n-C14:1) → 3-oxo-cis-palm-9-eoyl-[acyl-carrier protein] + Acyl carrier protein + CO2  (cytosol)
   Genes: WP_089198258.1 or WP_089198262.1

21. 3-oxoacyl-[acyl-carrier-protein] reductase (n-C16:1) (3OAR161), EC 1.1.1.100
   3-oxo-cis-palm-9-eoyl-[acyl-carrier protein] + H+ + NADPH → (R)-3-hydroxy-cis-palm-9-eoyl-[acyl-carrier protein] + NADP+  (cytosol)
   Genes: WP_089198050.1 or WP_089198161.1 or WP_089198346.1 or WP_089198510.1 or WP_089199709.1 or WP_089199739.1

22. 3-hydroxyacyl-[acyl-carrier-protein] dehydratase (n-C16:1) (3HAD161), EC 4.2.1.61
   (R)-3-hydroxy-cis-palm-9-eoyl-[acyl-carrier protein] → H2O + Trans-3-cis-9-palmitoleoyl-[acyl-carrier protein]  (cytosol)

23. Enoyl-[acyl-carrier-protein] reductase (NADPH) (n-C16:1) (EAR161y), EC 1.3.1.10
   H+ + NADPH + Trans-3-cis-9-palmitoleoyl-[acyl-carrier protein] → Cis-hexadec-9-enoyl-[acyl-carrier protein] (n-C16:1) + NADP+  (cytosol)

24. 3-oxoacyl-[acyl-carrier-protein] synthase (n-C18:1) (3OAS181), EC 2.3.1.179
   H+ + Cis-hexadec-9-enoyl-[acyl-carrier protein] (n-C16:1) + Malonyl-[acyl-carrier protein] → 3-oxo-cis-vacc-11-enoyl-[acyl-carrier protein] + Acyl carrier protein + CO2  (cytosol)
   Genes: WP_089198258.1 or WP_089198262.1

25. 3-oxoacyl-[acyl-carrier-protein] reductase (n-C18:1) (3OAR181), EC 1.1.1.100
   3-oxo-cis-vacc-11-enoyl-[acyl-carrier protein] + H+ + NADPH → (R)-3-hydroxy-cis-vacc-11-enoyl-[acyl-carrier protein] + NADP+  (cytosol)
   Genes: WP_089198050.1 or WP_089198161.1 or WP_089198346.1 or WP_089198510.1 or WP_089199709.1 or WP_089199739.1

26. 3-hydroxyacyl-[acyl-carrier-protein] dehydratase (n-C18:1) (3HAD181), EC 4.2.1.61
   (R)-3-hydroxy-cis-vacc-11-enoyl-[acyl-carrier protein] → H2O + Trans-3-cis-11-vacceoyl-[acyl-carrier protein]  (cytosol)

27. Enoyl-[acyl-carrier-protein] reductase (NADH) (n-C18:1) (EAR181x), EC 1.3.1.9
   H+ + NADH + Trans-3-cis-11-vacceoyl-[acyl-carrier protein] → NAD+ + Cis-octadec-11-enoyl-[acyl-carrier protein] (n-C18:1)  (cytosol)

28. Acyl-[acyl-carrier-protein] synthetase  (n-C16:0) (AACPS3), EC 6.2.1.20
   Acyl carrier protein + ATP + Hexadecanoate (n-C16:0) → AMP + Palmitoyl-ACP (n-C16:0ACP) + Diphosphate  (cytosol)
   Genes: WP_089200505.1 or (WP_089198259.1 and WP_089200505.1)

29. Acyl-[acyl-carrier-protein] synthetase  (n-C16:1) (AACPS4)
   Acyl carrier protein + ATP + Hexadecenoate (n-C16:1) → AMP + Cis-hexadec-9-enoyl-[acyl-carrier protein] (n-C16:1) + Diphosphate  (cytosol)
   Genes: WP_089200505.1 or (WP_089198259.1 and WP_089200505.1)

30. Acyl-[acyl-carrier-protein] synthetase  (n-C18:1) (AACPS5)
   Acyl carrier protein + ATP + Octadecenoate (n-C18:1) → AMP + Cis-octadec-11-enoyl-[acyl-carrier protein] (n-C18:1) + Diphosphate  (cytosol)
   Genes: WP_089200505.1 or (WP_089198259.1 and WP_089200505.1)

31. Acyl-[acyl-carrier-protein] synthetase  (n-C18:0) (AACPS6), EC 6.2.1.20
   Acyl carrier protein + ATP + Octadecanoate (n-C18:0) → AMP + Octadecanoyl-ACP (n-C18:0ACP) + Diphosphate  (cytosol)
   Genes: WP_089198259.1 and WP_089200505.1

32. Acyl-[acyl-carrier-protein] synthetase  (n-C12:0) (AACPS7), EC 6.2.1.
   Acyl carrier protein + ATP + Dodecanoate (n-C12:0) → AMP + Dodecanoyl-ACP (n-C12:0ACP) + Diphosphate  (cytosol)
   Genes: WP_089198259.1 and WP_089200505.1

33. 3-oxoacyl-[acyl-carrier-protein] synthase (n-C14:0) (3OAS140), EC 2.3.1.86
   Dodecanoyl-ACP (n-C12:0ACP) + H+ + Malonyl-[acyl-carrier protein] → 3-Oxotetradecanoyl-[acyl-carrier protein] + Acyl carrier protein + CO2  (cytosol)
   Genes: WP_089198258.1 or WP_089198262.1

34. 3-oxoacyl-[acyl-carrier-protein] reductase (n-C14:0) (3OAR140), EC 2.3.1.86
   3-Oxotetradecanoyl-[acyl-carrier protein] + H+ + NADPH ⇌ (R)-3-Hydroxytetradecanoyl-[acyl-carrier protein] + NADP+  (cytosol)
   Genes: WP_089198050.1 or WP_089198161.1 or WP_089198346.1 or WP_089198510.1 or WP_089199709.1 or WP_089199739.1

35. 3-hydroxyacyl-[acyl-carrier-protein] dehydratase (n-C14:0) (3HAD140), EC 4.2.1.59
   (R)-3-Hydroxytetradecanoyl-[acyl-carrier protein] → H2O + Trans-Tetradec-2-enoyl-[acyl-carrier protein]  (cytosol)

36. Enoyl-[acyl-carrier-protein] reductase (NADPH) (n-C14:0) (EAR140y), EC 2.3.1.86
   H+ + NADPH + Trans-Tetradec-2-enoyl-[acyl-carrier protein] → Myristoyl-ACP (n-C14:0ACP) + NADP+  (cytosol)

37. Acyl-[acyl-carrier-protein] synthetase  (n-C8:0) (AACPS9), EC 6.2.1.
   Acyl carrier protein + ATP + Octanoate (n-C8:0) → AMP + Octanoyl-ACP (n-C8:0ACP) + Diphosphate  (cytosol)
   Genes: WP_089198259.1 and WP_089200505.1

38. 3-oxoacyl-[acyl-carrier-protein] synthase (n-C10:0) (3OAS100), EC 2.3.1.86
   H+ + Malonyl-[acyl-carrier protein] + Octanoyl-ACP (n-C8:0ACP) → 3-Oxodecanoyl-[acyl-carrier protein] + Acyl carrier protein + CO2  (cytosol)
   Genes: WP_089198258.1 or WP_089198262.1

39. 3-oxoacyl-[acyl-carrier-protein] reductase (n-C10:0) (3OAR100), EC 2.3.1.86
   3-Oxodecanoyl-[acyl-carrier protein] + H+ + NADPH ⇌ (R)-3-Hydroxydecanoyl-[acyl-carrier protein] + NADP+  (cytosol)
   Genes: WP_089198050.1 or WP_089198161.1 or WP_089198346.1 or WP_089198510.1 or WP_089199709.1 or WP_089199739.1

40. 3-hydroxyacyl-[acyl-carrier-protein] dehydratase (n-C10:0) (3HAD100), EC 4.2.1.59
   (R)-3-Hydroxydecanoyl-[acyl-carrier protein] → H2O + Trans-Dec-2-enoyl-[acyl-carrier protein]  (cytosol)

41. Trans-2-decenoyl-ACP isomerase (T2DECAI)
   Trans-Dec-2-enoyl-[acyl-carrier protein] ⇌ Cis-dec-3-enoyl-[acyl-carrier protein] (n-C10:1)  (cytosol)

42. 3-oxoacyl-[acyl-carrier-protein] synthase (n-C12:1) (3OAS121), EC 2.3.1.41
   Cis-dec-3-enoyl-[acyl-carrier protein] (n-C10:1) + H+ + Malonyl-[acyl-carrier protein] → 3-oxo-cis-dodec-5-enoyl-[acyl-carrier protein] + Acyl carrier protein + CO2  (cytosol)
   Genes: WP_089198258.1 or WP_089198262.1

43. 3-oxoacyl-[acyl-carrier-protein] reductase (n-C12:1) (3OAR121), EC 1.1.1.100
   3-oxo-cis-dodec-5-enoyl-[acyl-carrier protein] + H+ + NADPH → (R)-3-hydroxy-cis-dodec-5-enoyl-[acyl-carrier protein] + NADP+  (cytosol)
   Genes: WP_089198050.1 or WP_089198161.1 or WP_089198346.1 or WP_089198510.1 or WP_089199709.1 or WP_089199739.1

44. 3-hydroxyacyl-[acyl-carrier-protein] dehydratase (n-C12:1) (3HAD121), EC 4.2.1.61
   (R)-3-hydroxy-cis-dodec-5-enoyl-[acyl-carrier protein] → H2O + Trans-3-cis-5-dodecenoyl-[acyl-carrier protein]  (cytosol)

45. Enoyl-[acyl-carrier-protein] reductase (NADPH) (n-C12:1) (EAR121y), EC 1.3.1.10
   H+ + NADPH + Trans-3-cis-5-dodecenoyl-[acyl-carrier protein] → Cis-dodec-5-enoyl-[acyl-carrier protein] (n-C12:1) + NADP+  (cytosol)

46. 3-oxoacyl-[acyl-carrier-protein] synthase (n-C14:1) (3OAS141), EC 2.3.1.41
   Cis-dodec-5-enoyl-[acyl-carrier protein] (n-C12:1) + H+ + Malonyl-[acyl-carrier protein] → 3-oxo-cis-myristol-7-eoyl-[acyl-carrier protein] + Acyl carrier protein + CO2  (cytosol)
   Genes: WP_089198258.1 or WP_089198262.1

47. 3-oxoacyl-[acyl-carrier-protein] reductase (n-C14:1) (3OAR141), EC 1.1.1.100
   3-oxo-cis-myristol-7-eoyl-[acyl-carrier protein] + H+ + NADPH → (R)-3-hydroxy-cis-myristol-7-eoyl-[acyl-carrier protein] + NADP+  (cytosol)
   Genes: WP_089198050.1 or WP_089198161.1 or WP_089198346.1 or WP_089198510.1 or WP_089199709.1 or WP_089199739.1

48. 3-hydroxyacyl-[acyl-carrier-protein] dehydratase (n-C14:1) (3HAD141), EC 4.2.1.61
   (R)-3-hydroxy-cis-myristol-7-eoyl-[acyl-carrier protein] → H2O + Trans-3-cis-7-myristoleoyl-[acyl-carrier protein]  (cytosol)

49. Enoyl-[acyl-carrier-protein] reductase (NADPH) (n-C14:1) (EAR141y), EC 1.3.1.10
   H+ + NADPH + Trans-3-cis-7-myristoleoyl-[acyl-carrier protein] → NADP+ + Cis-tetradec-7-enoyl-[acyl-carrier protein] (n-C14:1)  (cytosol)

50. 3-oxoacyl-[acyl-carrier-protein] synthase (n-C12:0) (3OAS120), EC 2.3.1.86
   Decanoyl-ACP (n-C10:0ACP) + H+ + Malonyl-[acyl-carrier protein] → 3-Oxododecanoyl-[acyl-carrier protein] + Acyl carrier protein + CO2  (cytosol)
   Genes: WP_089198258.1 or WP_089198262.1

51. 3-oxoacyl-[acyl-carrier-protein] reductase (n-C12:0) (3OAR120), EC 2.3.1.86
   3-Oxododecanoyl-[acyl-carrier protein] + H+ + NADPH ⇌ (R)-3-Hydroxydodecanoyl-[acyl-carrier protein] + NADP+  (cytosol)
   Genes: WP_089198050.1 or WP_089198161.1 or WP_089198346.1 or WP_089198510.1 or WP_089199709.1 or WP_089199739.1

52. 3-hydroxyacyl-[acyl-carrier-protein] dehydratase (n-C12:0) (3HAD120), EC 4.2.1.59
   (R)-3-Hydroxydodecanoyl-[acyl-carrier protein] → H2O + Trans-Dodec-2-enoyl-[acyl-carrier protein]  (cytosol)

53. Enoyl-[acyl-carrier-protein] reductase (NADPH) (n-C12:0) (EAR120y), EC 2.3.1.86
   H+ + NADPH + Trans-Dodec-2-enoyl-[acyl-carrier protein] → Dodecanoyl-ACP (n-C12:0ACP) + NADP+  (cytosol)

54. D-alanine-D-alanine ligase (reversible) (ALAALAr), EC 6.3.2.4
   2 D-Alanine + ATP ⇌ ADP + D-Alanyl-D-alanine + H+ + Phosphate  (cytosol)
   Genes: WP_089201085.1

55. UDP-N-acetylmuramoyl-L-alanyl-D-glutamyl-meso-2,6-diaminopimeloyl-D-alanyl-D-alanine synthetase (UGMDDS), EC 6.3.2.10
   D-Alanyl-D-alanine + ATP + UDP-N-acetylmuramoyl-L-alanyl-D-gamma-glutamyl-meso-2,6-diaminopimelate → ADP + H+ + Phosphate + UDP-N-acetylmuramoyl-L-alanyl-D-glutamyl-meso-2,6-diaminopimeloyl-D-alanyl-D-alanine  (cytosol)
   Genes: WP_089198425.1

56. Phospho-N-acetylmuramoyl-pentapeptide-transferase (meso-2,6-diaminopimelate) (PAPPT3), EC 2.7.8.13
   Undecaprenyl phosphate + UDP-N-acetylmuramoyl-L-alanyl-D-glutamyl-meso-2,6-diaminopimeloyl-D-alanyl-D-alanine → Undecaprenyl-diphospho-N-acetylmuramoyl-L-alanyl-D-glutamyl-meso-2,6-diaminopimeloyl-D-alanyl-D-alanine + UMP  (cytosol)
   Genes: WP_089198424.1

57. UDP-N-acetylglucosamine-N-acetylmuramyl-(pentapeptide)pyrophosphoryl-undecaprenol N-acetylglucosamine transferase (UAGPT3), EC 2.4.1.227
   UDP-N-acetyl-D-glucosamine + Undecaprenyl-diphospho-N-acetylmuramoyl-L-alanyl-D-glutamyl-meso-2,6-diaminopimeloyl-D-alanyl-D-alanine → H+ + Undecaprenyl-diphospho-N-acetylmuramoyl-(N-acetylglucosamine)-L-ala-D-glu-meso-2,6-diaminopimeloyl-D-ala-D-ala + UDP  (cytosol)
   Genes: WP_089198421.1 or WP_089200150.1

58. Ethanolamine ammonia-lyase (ETHAAL), EC 4.3.1.7
   Ethanolamine → Acetaldehyde + Ammonium  (cytosol)

59. Fatty-acid-CoA thioesterase (decanoate) (FACOAE100), EC 3.1.2.2
   Decanoyl-CoA (n-C10:0CoA) + H2O → CoA + Decanoate (n-C10:0) + H+  (cytosol)

60. Fatty-acid-CoA thioesterase (octanoate) (FACOAE80)
   H2O + Octanoyl-CoA (n-C8:0CoA) → CoA + H+ + Octanoate (n-C8:0)  (cytosol)

61. Fatty-acid-CoA ligase (dodecanoate transport via vectoral Co-A coupling) (FACOAL120t2pp)
   ATP [cytosol] + CoA [cytosol] + Dodecanoate (n-C12:0) [periplasm] + H+ [periplasm] → AMP [cytosol] + Dodecanoyl-CoA (n-C12:0CoA) [cytosol] + H+ [cytosol] + Diphosphate [cytosol]
   Genes: WP_089200126.1 or WP_089200133.1

62. Fatty-acid-CoA ligase (tetradecanoate transport via vectoral Co-A coupling) (FACOAL140t2pp)
   ATP [cytosol] + CoA [cytosol] + H+ [periplasm] + Tetradecanoate (n-C14:0) [periplasm] → AMP [cytosol] + H+ [cytosol] + Diphosphate [cytosol] + Tetradecanoyl-CoA (n-C14:0CoA) [cytosol]
   Genes: WP_089200126.1 or WP_089200133.1

63. Fatty-acid-CoA thioesterase (tetradecanoate) (FACOAE140), EC 3.1.2.2
   H2O + Tetradecanoyl-CoA (n-C14:0CoA) → CoA + H+ + Tetradecanoate (n-C14:0)  (cytosol)
   Genes: WP_089200239.1

64. Fatty-acid-CoA ligase (tetradecenoate transport via vectoral Co-A coupling) (FACOAL141t2pp)
   ATP [cytosol] + CoA [cytosol] + H+ [periplasm] + Tetradecenoate (n-C14:1) [periplasm] → AMP [cytosol] + H+ [cytosol] + Diphosphate [cytosol] + Tetradecenoyl-CoA (n-C14:1CoA) [cytosol]
   Genes: WP_089200126.1 or WP_089200133.1

65. Fatty-acid-CoA thioesterase (tetradecenoate) (FACOAE141)
   H2O + Tetradecenoyl-CoA (n-C14:1CoA) → CoA + H+ + Tetradecenoate (n-C14:1)  (cytosol)

66. Fatty-acid-CoA ligase (hexadecanoate transport via vectoral Co-A coupling) (FACOAL160t2pp)
   ATP [cytosol] + CoA [cytosol] + H+ [periplasm] + Hexadecanoate (n-C16:0) [periplasm] → AMP [cytosol] + H+ [cytosol] + Palmitoyl-CoA (n-C16:0CoA) [cytosol] + Diphosphate [cytosol]
   Genes: WP_089200126.1 or WP_089200133.1

67. Fatty-acid-CoA thioesterase (hexadecanoate) (FACOAE160), EC 3.1.2.22
   H2O + Palmitoyl-CoA (n-C16:0CoA) → CoA + H+ + Hexadecanoate (n-C16:0)  (cytosol)
   Genes: WP_089200239.1

68. Fatty-acid-CoA ligase (hexadecenoate transport via vectoral Co-A coupling) (FACOAL161t2pp)
   ATP [cytosol] + CoA [cytosol] + H+ [periplasm] + Hexadecenoate (n-C16:1) [periplasm] → AMP [cytosol] + H+ [cytosol] + Hexadecenoyl-CoA (n-C16:1CoA) [cytosol] + Diphosphate [cytosol]
   Genes: WP_089200126.1 or WP_089200133.1

69. Fatty-acid-CoA thioesterase (hexadecenoate) (FACOAE161)
   H2O + Hexadecenoyl-CoA (n-C16:1CoA) → CoA + H+ + Hexadecenoate (n-C16:1)  (cytosol)
   Genes: WP_089200239.1

70. Fatty-acid-CoA ligase (octadecanoate transport via vectoral Co-A coupling) (FACOAL180t2pp)
   ATP [cytosol] + CoA [cytosol] + H+ [periplasm] + Octadecanoate (n-C18:0) [periplasm] → AMP [cytosol] + H+ [cytosol] + Diphosphate [cytosol] + Stearoyl-CoA (n-C18:0CoA) [cytosol]
   Genes: WP_089200126.1 or WP_089200133.1

71. Fatty-acid-CoA thioesterase (octadecanoate) (FACOAE180), EC 3.1.2.2
   H2O + Stearoyl-CoA (n-C18:0CoA) → CoA + H+ + Octadecanoate (n-C18:0)  (cytosol)

72. Fatty-acid-CoA ligase (octadecenoate transport via vectoral Co-A coupling) (FACOAL181t2pp)
   ATP [cytosol] + CoA [cytosol] + H+ [periplasm] + Octadecenoate (n-C18:1) [periplasm] → AMP [cytosol] + H+ [cytosol] + Octadecenoyl-CoA (n-C18:1CoA) [cytosol] + Diphosphate [cytosol]
   Genes: WP_089200126.1 or WP_089200133.1

73. Fatty-acid-CoA thioesterase (octadecenoate) (FACOAE181)
   H2O + Octadecenoyl-CoA (n-C18:1CoA) → CoA + H+ + Octadecenoate (n-C18:1)  (cytosol)

74. Glucosamine-1-phosphate N-acetyltransferase (G1PACT), EC 2.3.1.157
   Acetyl-CoA + D-Glucosamine 1-phosphate → N-Acetyl-D-glucosamine 1-phosphate + CoA + H+  (cytosol)
   Genes: WP_089201677.1

75. UDP-N-acetylglucosamine diphosphorylase (UAGDP), EC 2.7.7.23
   N-Acetyl-D-glucosamine 1-phosphate + H+ + UTP → Diphosphate + UDP-N-acetyl-D-glucosamine  (cytosol)
   Genes: WP_089201677.1

76. UDP-N-acetylglucosamine 1-carboxyvinyltransferase (UAGCVT), EC 2.5.1.7
   Phosphoenolpyruvate + UDP-N-acetyl-D-glucosamine → Phosphate + UDP-N-acetyl-3-O-(1-carboxyvinyl)-D-glucosamine  (cytosol)
   Genes: WP_089198419.1 or WP_089199365.1 or WP_089200709.1 or WP_089201479.1

77. UDP-N-acetylenolpyruvoylglucosamine reductase (UAPGR), EC 1.3.1.98
   H+ + NADPH + UDP-N-acetyl-3-O-(1-carboxyvinyl)-D-glucosamine → NADP+ + UDP-N-acetylmuramate  (cytosol)
   Genes: WP_089198420.1

78. UDP-N-acetylmuramoyl-L-alanine synthetase (UAMAS), EC 6.3.2.8
   L-Alanine + ATP + UDP-N-acetylmuramate → ADP + H+ + Phosphate + UDP-N-acetylmuramoyl-L-alanine  (cytosol)
   Genes: WP_089200964.1

79. UDP-N-acetylmuramoyl-L-alanyl-D-glutamate synthetase (UAMAGS), EC 6.3.2.9
   ATP + D-Glutamate + UDP-N-acetylmuramoyl-L-alanine → ADP + H+ + Phosphate + UDP-N-acetylmuramoyl-L-alanyl-D-glutamate  (cytosol)
   Genes: WP_089198423.1

80. UDP-N-acetylmuramoyl-L-alanyl-D-glutamyl-meso-2,6-diaminopimelate synthetase (UAAGDS), EC 6.3.2.13
   Meso-2,6-Diaminoheptanedioate + ATP + UDP-N-acetylmuramoyl-L-alanyl-D-glutamate → ADP + H+ + Phosphate + UDP-N-acetylmuramoyl-L-alanyl-D-gamma-glutamyl-meso-2,6-diaminopimelate  (cytosol)
   Genes: WP_089198426.1

81. Alpha-D-glucose cytidylyltransferase (G1PCTYT), EC 2.7.7.33
   CTP + D-Glucose 1-phosphate + H+ ⇌ Diphosphate + CDP-glucose  (cytosol)

82. CDP glucose 4 6 dehydratase (CDPGLC46DH), EC 4.2.1.45
   CDP-glucose → H2O + CDP-4-dehydro-6-deoxy-D-glucose  (cytosol)

83. CDP 4 dehydro 6 deoxyglucose reductase (CDP4D6DGLCRx)
   H+ + NADH + CDP-4-dehydro-6-deoxy-D-glucose → H2O + NAD+ + CDP-4-dehydro-3-6-dideoxy-D-glucose  (cytosol)

84. CDP abequose synthase (CDPABEQS)
   H+ + NADH + CDP-4-dehydro-3-6-dideoxy-D-glucose → NAD+ + CDP-abequose  (cytosol)

85. Abequosyl transferase (UDCPAT)
   CDP-abequose + Undecaprenyl diphosphate galactose-rhamnose-mannose → CDP + H+ + Undecaprenyl diphosphate galactose-rhamnose-mannose-abequose  (cytosol)

86. O-antigen Acetyl-Transferase (OACT)
   Acetyl-CoA + Undecaprenyl diphosphate galactose-rhamnose-mannose-abequose → CoA + Undecaprenyl diphosphate galactose-rhamnose-mannose-abequose-acetyl  (cytosol)

87. Glucose-1-phosphate thymidylyltransferase (G1PTT), EC 2.7.7.24
   DTTP + D-Glucose 1-phosphate + H+ → DTDPglucose + Diphosphate  (cytosol)
   Genes: WP_089200187.1 or WP_089200915.1

88. DTDPglucose 4,6-dehydratase (TDPGDH), EC 4.2.1.46
   DTDPglucose → DTDP-4-dehydro-6-deoxy-D-glucose + H2O  (cytosol)
   Genes: WP_089199232.1 or WP_089200186.1 or WP_089200557.1 or WP_089200916.1

89. DTDP-4-dehydrorhamnose 3,5-epimerase (TDPDRE), EC 5.1.3.13
   DTDP-4-dehydro-6-deoxy-D-glucose → DTDP-4-dehydro-6-deoxy-L-mannose  (cytosol)
   Genes: WP_089200918.1

90. DTDP-4-dehydrorhamnose reductase (TDPDRR), EC 1.1.1.133
   DTDP-4-dehydro-6-deoxy-L-mannose + H+ + NADPH → DTDP-L-rhamnose + NADP+  (cytosol)
   Genes: WP_089200917.1

91. Rhamnosyl transferase (UDCPRT)
   DTDP-L-rhamnose + Undecaprenyl diphosphate galactose → DTDP + H+ + Undecaprenyl diphosphate galactose-rhamnose  (cytosol)

92. Mannosyl transferase (UDCPMT)
   GDP-D-mannose + Undecaprenyl diphosphate galactose-rhamnose → GDP + H+ + Undecaprenyl diphosphate galactose-rhamnose-mannose  (cytosol)

93. UTP-glucose-1-phosphate uridylyltransferase (irreversible) (GALUi), EC 2.7.7.9
   D-Glucose 1-phosphate + H+ + UTP → Diphosphate + UDPglucose  (cytosol)
   Genes: WP_089198304.1 or WP_089199611.1

94. UDPglucose 6-dehydrogenase (UDPGD), EC 1.1.1.22
   H2O + 2 NAD+ + UDPglucose → 3 H+ + 2 NADH + UDP-D-glucuronate  (cytosol)
   Genes: WP_089198786.1 or WP_089199984.1

95. Glutamine-fructose-6-phosphate transaminase (GF6PTA), EC 2.6.1.16
   D-Fructose 6-phosphate + L-Glutamine → D-Glucosamine 6-phosphate + L-Glutamate  (cytosol)
   Genes: WP_089201284.1

96. Phosphoglucosamine mutase (PGAMT), EC 5.4.2.10
   D-Glucosamine 1-phosphate ⇌ D-Glucosamine 6-phosphate  (cytosol)
   Genes: WP_089201283.1

97. Glutamate racemase (GLUR), EC 5.1.1.3
   D-Glutamate ⇌ L-Glutamate  (cytosol)
   Genes: WP_089199860.1

98. Mannose-1-phosphate guanylyltransferase (GDP) (MAN1PT2), EC 2.7.7.22
   GDP + H+ + D-Mannose 1-phosphate → GDP-D-mannose + Phosphate  (cytosol)
   Genes: WP_089200190.1

99. GDP-mannose mannosyl hydrolase (GDPMNH)
   GDP-D-mannose + H2O → GDP + H+ + D-Mannose  (cytosol)
   Genes: WP_089198763.1

100. Murein D,D-carboxypeptidase (murein5p3p) (periplasm) (MDDCP5ex), EC 3.4.16.4
   H2O + Two linked disacharide pentapeptide and tripeptide murein units (uncrosslinked, middle of chain) → D-Alanine + Two linked disacharide tetrapeptide and tripeptide murein units (uncrosslinked, middle of chain)  (extracellular space)
   Genes: WP_089199146.1

101. Murein polymerizing transglycosylase (MPTGex)
   2 Undecaprenyl-diphospho-N-acetylmuramoyl-(N-acetylglucosamine)-L-ala-D-glu-meso-2,6-diaminopimeloyl-D-ala-D-ala → 2 H+ + Two linked disacharide pentapeptide murein units (uncrosslinked, middle of chain) + 2 Undecaprenyl diphosphate  (extracellular space)
   Genes: WP_089198994.1

102. Murein crosslinking transpeptidase 1A:(A2pm->D-ala) (periplasm) (MCTP1Aex)
   Two linked disacharide pentapeptide murein units (uncrosslinked, middle of chain) → D-Alanine + Two disacharide linked murein units, pentapeptide crosslinked tetrapeptide (A2pm->D-ala) (middle of chain)  (extracellular space)
   Genes: WP_089198994.1

103. Murein D,D-carboxypeptidase (murein5px4p) (periplasm) (MDDCP1ex), EC 3.4.16.4
   H2O + Two disacharide linked murein units, pentapeptide crosslinked tetrapeptide (A2pm->D-ala) (middle of chain) → D-Alanine + Two disacharide linked murein units, tetrapeptide corsslinked tetrapeptide (A2pm->D-ala) (middle of chain)  (extracellular space)
   Genes: WP_089199146.1

104. Murein crosslinking transpeptidase 1B:(A2pm->A2pm) (periplasm) (MCTP1Bex)
   Two linked disacharide pentapeptide murein units (uncrosslinked, middle of chain) → D-Alanyl-D-alanine + Two disacharide linked murein units, pentapeptide corsslinked tripeptide (A2pm->A2pm) (middle of chain)  (extracellular space)
   Genes: WP_089198994.1

105. Murein D,D-carboxypeptidase (murein5p5p) (periplasm) (MDDCP3ex), EC 3.4.16.4
   H2O + Two linked disacharide pentapeptide murein units (uncrosslinked, middle of chain) → D-Alanine + Two linked disacharide pentapeptide and tetrapeptide murein units (uncrosslinked, middle of chain)  (extracellular space)
   Genes: WP_089199146.1

106. Murein D,D-carboxypeptidase (murein5p4p) (periplasm) (MDDCP4ex), EC 3.4.16.4
   H2O + Two linked disacharide pentapeptide and tetrapeptide murein units (uncrosslinked, middle of chain) → D-Alanine + Two linked disacharide tetrapeptide murein units (uncrosslinked, middle of chain)  (extracellular space)
   Genes: WP_089199146.1

107. Murein polymerizing transglycosylase 2 (three linked units) (MPTG2ex)
   Two linked disacharide pentapeptide murein units (uncrosslinked, middle of chain) + Undecaprenyl-diphospho-N-acetylmuramoyl-(N-acetylglucosamine)-L-ala-D-glu-meso-2,6-diaminopimeloyl-D-ala-D-ala → H+ + Three linked disacharide pentapeptide murein units (uncrosslinked, middle of chain) + Undecaprenyl diphosphate  (extracellular space)
   Genes: WP_089198994.1

108. Murein crosslinking transpeptidase 1A:(A2pm->D-ala) (periplasm) (MCTP2Aex)
   Three linked disacharide pentapeptide murein units (uncrosslinked, middle of chain) → 2 D-Alanine + Three disacharide linked murein units (pentapeptide crosslinked tetrapeptide (A2pm->D-ala) tetrapeptide corsslinked tetrapeptide (A2pm->D-ala)) (middle of chain)  (extracellular space)
   Genes: WP_089198994.1

109. Murein D,D-carboxypeptidase (murein5px4px4p) (periplasm) (MDDCP2ex), EC 3.4.16.4
   H2O + Three disacharide linked murein units (pentapeptide crosslinked tetrapeptide (A2pm->D-ala) tetrapeptide corsslinked tetrapeptide (A2pm->D-ala)) (middle of chain) → D-Alanine + Three disacharide linked murein units (tetrapeptide crosslinked tetrapeptide (A2pm->D-ala) & tetrapeptide corsslinked tetrapeptide (A2pm->D-ala)) (middle of chain)  (extracellular space)
   Genes: WP_089199146.1

110. Undecaprenyl-diphosphatase (UDCPDP)
   H2O + Undecaprenyl diphosphate → H+ + Phosphate + Undecaprenyl phosphate  (cytosol)
   Genes: WP_089199641.1 or WP_089199689.1 or WP_089200647.1

111. Undecaprenol-phosphate galactosephosphotransferase (UDCPGT)
   2 H+ + Undecaprenyl phosphate + UDPgalactose → UMP + Undecaprenyl diphosphate galactose  (cytosol)

112. Undecaprenyl phosphate transport (external to cytoplasm) (UDCPPtexi)
   Undecaprenyl phosphate [extracellular space] → Undecaprenyl phosphate [cytosol]